# Purine metabolism - Infirmifilum uzonense
KEGG pathway thf00230
Organism: Infirmifilum uzonense (Prokaryotes > Archaea > Thermoproteota > Infirmifilum)
Projected from a reference pathway through KEGG orthologs, so not all of it need apply to this organism.
Class: Metabolism > Nucleotide metabolism

## Guanine ribonucleotide biosynthesis, IMP => GDP,GTP (module M00050, partly present)
(1) IMP => Xanthosine 5'-phosphate. IMP + NAD+ + H2O <=> Xanthosine 5'-phosphate + NADH + H+ (R01130, EC 1.1.1.205). Catalysed by IMP dehydrogenase: MA03_04415.
(2) Xanthosine 5'-phosphate => GMP. ATP + Xanthosine 5'-phosphate + Ammonia <=> AMP + Diphosphate + GMP (R01230, EC 6.3.5.2). Catalysed by GMP synthase (glutamine-hydrolysing): guaA (MA03_04425). Alternatively: ATP + Xanthosine 5'-phosphate + L-Glutamine + H2O <=> AMP + Diphosphate + GMP + L-Glutamate (R01231, EC 6.3.5.2). Catalysed by GMP synthase (glutamine-hydrolysing): guaA.
(3) GMP <=> GDP. Reaction R00332. No gene is listed for this step.
(4) GDP <=> GTP. Reaction R00330. No gene is listed for this step.

## Guanine ribonucleotide degradation, GMP => Urate (module M00959, partly present)
(1) GMP => Guanosine. GMP + H2O <=> Guanosine + Orthophosphate (R01227, EC 3.1.3.5, 3.1.3.-). Catalysed by 5'/3'-nucleotidase: MA03_04730; GMP/IMP 5'-nucleotidase: MA03_04055.
(2) Guanosine <=> Guanine. Reaction R02147. No gene is listed for this step.
(3) Guanine => Xanthine. Guanine + H2O <=> Xanthine + Ammonia (R01676, EC 3.5.4.3). Catalysed by guanine deaminase: MA03_04420.
(4) Xanthine => Urate. Reaction R02103 or R02107. No gene is listed for this step.

## Further reactions
  IMP => Inosine. IMP + H2O <=> Inosine + Orthophosphate (R01126, EC 3.1.3.5, 3.1.3.-). Catalysed by 5'/3'-nucleotidase: MA03_04730; GMP/IMP 5'-nucleotidase: MA03_04055.
  AMP => Adenosine. AMP + H2O <=> Adenosine + Orthophosphate (R00183, EC 3.1.3.5). Catalysed by 5'/3'-nucleotidase: MA03_04730.
  AMP <=> ADP. ATP + AMP <=> 2 ADP (R00127, EC 2.7.4.3). Catalysed by adenylate kinase: MA03_00550, MA03_01400, MA03_06675; adenylate kinase: MA03_06700.
  D-Ribose 5-phosphate => 5-Phospho-alpha-D-ribose 1-diphosphate. ATP + D-Ribose 5-phosphate <=> AMP + 5-Phospho-alpha-D-ribose 1-diphosphate (R01049, EC 2.7.6.1). Catalysed by ribose-phosphate pyrophosphokinase: MA03_08040.
  dAMP <=> dADP. ATP + dAMP <=> ADP + dADP (R01547, EC 2.7.4.3). Catalysed by adenylate kinase: MA03_00550, MA03_01400, MA03_06675; adenylate kinase: MA03_06700.
  dAMP <=> Deoxyadenosine. dAMP + H2O <=> Deoxyadenosine + Orthophosphate (R02088, EC 3.1.3.5). Catalysed by 5'/3'-nucleotidase: MA03_04730.
  Xanthosine 5'-phosphate => Xanthosine. Xanthosine 5'-phosphate + H2O <=> Xanthosine + Orthophosphate (R02719, EC 3.1.3.5). Catalysed by 5'/3'-nucleotidase: MA03_04730.
  Carbamoyl phosphate => HCO3- + Ammonia. ATP + Ammonia + HCO3- <=> ADP + Carbamoyl phosphate + H2O (R00150, EC 2.7.2.2). Catalysed by carbamate kinase: MA03_00575.
  ADP => P1,P4-Bis(5'-adenosyl)tetraphosphate. ADP + ATP <=> Orthophosphate + P1,P4-Bis(5'-adenosyl)tetraphosphate (R00126, EC 2.7.7.53). Catalysed by ATP adenylyltransferase: MA03_07100.
  ATP => ADP. ATP + H2O <=> ADP + Orthophosphate (R00086, EC 3.6.1.15). Catalysed by nucleoside-triphosphatase: MA03_04735.
  ATP => 3',5'-Cyclic AMP. ATP <=> 3',5'-Cyclic AMP + Diphosphate (R00089, EC 4.6.1.1). Catalysed by adenylate cyclase, class 2: MA03_01285.
  ATP => dATP. ATP + Formate <=> dATP + CO2 + H2O (R11634, EC 1.1.98.6). Catalysed by ribonucleoside-triphosphate reductase (formate): MA03_08290.
  dGTP => dGMP. dGTP + H2O <=> dGMP + Diphosphate (R01855, EC 3.6.1.-). Catalysed by XTP/dITP diphosphohydrolase: MA03_05130.
  dGMP <=> Deoxyguanosine. dGMP + H2O <=> Deoxyguanosine + Orthophosphate (R01968, EC 3.1.3.5). Catalysed by 5'/3'-nucleotidase: MA03_04730.
  GTP => 3',5'-Cyclic GMP. GTP <=> 3',5'-Cyclic GMP + Diphosphate (R00434, EC 4.6.1.1). Catalysed by adenylate cyclase, class 2: MA03_01285.
  GTP => dGTP. GTP + Formate <=> dGTP + CO2 + H2O (R11633, EC 1.1.98.6). Catalysed by ribonucleoside-triphosphate reductase (formate): MA03_08290.
  ITP => IDP. ITP + H2O <=> IDP + Orthophosphate (R00719, EC 3.6.1.73). Catalysed by inosine/xanthosine triphosphatase: MA03_02350.
  ITP => IMP. ITP + H2O <=> IMP + Diphosphate (R00720, EC 3.6.1.66). Catalysed by XTP/dITP diphosphohydrolase: MA03_05130.
  ADP-ribose => D-Ribose 5-phosphate. ADP-ribose + H2O <=> AMP + D-Ribose 5-phosphate (R01054, EC 3.6.1.13, 3.6.1.-). Catalysed by ADP-ribose diphosphatase: MA03_03505.
  alpha-D-Ribose 1-phosphate <=> D-Ribose 5-phosphate (R01057, EC 5.4.2.2). Catalysed by phosphomannomutase / phosphoglucomutase: MA03_05525.
  XTP => Xanthosine 5'-phosphate. XTP + H2O <=> Xanthosine 5'-phosphate + Diphosphate (R02720, EC 3.6.1.66). Catalysed by XTP/dITP diphosphohydrolase: MA03_05130.
  dITP => 2'-Deoxyinosine 5'-phosphate. dITP + H2O <=> 2'-Deoxyinosine 5'-phosphate + Diphosphate (R03531, EC 3.6.1.66). Catalysed by XTP/dITP diphosphohydrolase: MA03_05130.
  3'-AMP => Adenosine. 3'-AMP + H2O <=> Adenosine + Orthophosphate (R01562, EC 3.1.3.6). Catalysed by 5'/3'-nucleotidase: MA03_04730.
  Guanosine 3'-phosphate => Guanosine. Guanosine 3'-phosphate + H2O <=> Guanosine + Orthophosphate (R02148, EC 3.1.3.6). Catalysed by 5'/3'-nucleotidase: MA03_04730.
  Adenylyl sulfate => P1,P4-Bis(5'-adenosyl)tetraphosphate. Adenylyl sulfate + ATP <=> Sulfate + P1,P4-Bis(5'-adenosyl)tetraphosphate (R01618, EC 2.7.7.53). Catalysed by ATP adenylyltransferase: MA03_07100.

## Modules complete in this genome
  PRPP biosynthesis, ribose-5P => PRPP (M00005)
  Pentose bisphosphate pathway (nucleoside degradation), archaea, nucleoside/NMP => 3-PGA/glycerone phosphate (M00968)
